Protoporphyrin-IX biosynthesis in Flavobacterium gillisiae

Class: Porphyrin-containing compound metabolism. Proteins placed by automatic annotation (unreviewed entries).

Sub-pathway: 5-aminolevulinate from L-glutamyl-tRNA(Glu)
Step 1 of 2: glutamyl-tRNA reductase (EC 1.2.1.70). Genes: hemA (SAMN05443667_102230, A0A1H3Z2K6)
  (S)-4-amino-5-oxopentanoate + tRNA(Glu) + NADP(+) = L-glutamyl-tRNA(Glu) + NADPH + H(+) [RHEA:12344]
Step 2 of 2: glutamate-1-semialdehyde 2,1-aminomutase (EC 5.4.3.8). Genes: hemL (SAMN05443667_101459, A0A1H3XCU4)
  (S)-4-amino-5-oxopentanoate = 5-aminolevulinate [RHEA:14265]

Sub-pathway: coproporphyrinogen-III from 5-aminolevulinate
Step 1 of 4: porphobilinogen synthase (EC 4.2.1.24). Genes: SAMN05443667_102223 (A0A1H3Z1L7)
  2 5-aminolevulinate = porphobilinogen + 2 H2O + H(+) [RHEA:24064]
Step 4 of 4: uroporphyrinogen decarboxylase (EC 4.1.1.37). Genes: hemE (SAMN05443667_102227, A0A1H3Z2Y3)
  uroporphyrinogen III + 4 H(+) = coproporphyrinogen III + 4 CO2 [RHEA:19865]

Sub-pathway: protoporphyrinogen-IX from coproporphyrinogen-III (AdoMet route)
Step 1 of 1: coproporphyrinogen dehydrogenase (EC 1.3.98.3). Genes: SAMN05443667_104240 (A0A1H4B8R9)
  coproporphyrinogen III + 2 S-adenosyl-L-methionine = protoporphyrinogen IX + 2 5'-deoxyadenosine + 2 L-methionine + 2 CO2 [RHEA:15425]

Sub-pathway: protoporphyrin-IX from protoporphyrinogen-IX
Step 1 of 1. Genes: SAMN05443667_102234 (A0A1H3Z2M1)
  protoporphyrinogen IX + 3 A = protoporphyrin IX + 3 AH2 [RHEA:62000]
